matairesinol biosynthesis

Organism: Kalanchoe laxiflora
Source: KlaxifloraCyc enzyme list, placed on PMN pathways by enzyme name (computationally predicted pathway/genome database)

Steps:
1. 2 coniferyl alcohol + hydrogen peroxide => 2 coniferyl alcohol radical + 2 H2O (EC 1.11.1.7; RXN-17352)
   no enzyme is linked to this step in the database
2. 4 coniferyl alcohol + dioxygen => 4 coniferyl alcohol radical + 2 H2O (EC 1.10.3.2; RXN-17351)
   no enzyme is linked to this step in the database
3. 2 coniferyl alcohol radical => (+)-pinoresinol (EC 1.10.3.-; RXN-8677)
   enzyme: (+)-pinoresinol-forming dirigent protein, encoded by Kalax.0116s0009, Kalax.0425s0010, Kalax.0092s0097, Kalax.0382s0011, Kalax.0958s0009, Kalax.0221s0036
   follows step 1
4. H+ + (+)-pinoresinol + NADPH => (+)-lariciresinol + NADP+ (EC 1.23.1.1; RXN-8678)
   enzyme: (+)-pinoresinol reductase, encoded by Kalax.0025s0136, Kalax.0008s0005, Kalax.0008s0007, Kalax.0008s0006, Kalax.1260s0001, Kalax.1260s0002
5. (+)-lariciresinol + NADPH + H+ => (-)-secoisolariciresinol + NADP+ (EC 1.23.1.2; RXN-8679)
   enzyme: (-)-lariciresinol reductase, encoded by Kalax.0025s0136, Kalax.0008s0005, Kalax.0008s0007, Kalax.0008s0006, Kalax.1260s0001, Kalax.1260s0002
6. (-)-secoisolariciresinol + NAD+ => H+ + (3R,4R)-3,4-bis(4-hydroxy-3-methoxybenzyl)tetrahydro-2-furanol + NADH (EC 1.1.1; RXN-8680)
   enzyme: (-)-secoisolariciresinol dehydrogenase, encoded by Kalax.0034s0097, Kalax.0037s0020
7. (3R,4R)-3,4-bis(4-hydroxy-3-methoxybenzyl)tetrahydro-2-furanol + NAD+ => H+ + (-)-matairesinol + NADH (EC 1.1.1.-; RXN-8681)
   enzyme: (-)-lactol dehydrogenase, encoded by Kalax.0034s0097, Kalax.0037s0020
8. 2 coniferyl alcohol radical => (-)-pinoresinol (RXN-17353)
   no enzyme is linked to this step in the database
   follows step 2, 1
9. (-)-pinoresinol + NADPH + H+ => (-)-lariciresinol + NADP+ (EC 1.23.1.3; RXN-8683)
   enzyme: (+)-pinoresinol reductase, encoded by Kalax.0025s0136, Kalax.0008s0005, Kalax.0008s0007, Kalax.0008s0006, Kalax.1260s0001, Kalax.1260s0002
10. (-)-lariciresinol + NADPH + H+ => (+)-secoisolariciresinol + NADP+ (EC 1.23.1.4; RXN-8684)
   enzyme: (-)-lariciresinol reductase, encoded by Kalax.0025s0136, Kalax.0008s0005, Kalax.0008s0007, Kalax.0008s0006, Kalax.1260s0001, Kalax.1260s0002

Genes (14): Kalax.0116s0009, Kalax.0425s0010, Kalax.0092s0097, Kalax.0382s0011, Kalax.0958s0009, Kalax.0221s0036, Kalax.0025s0136, Kalax.0008s0005, Kalax.0008s0007, Kalax.0008s0006, Kalax.1260s0001, Kalax.1260s0002, Kalax.0034s0097, Kalax.0037s0020

Identifier: PWY-5466
Pathway class: Lignan Biosynthesis
Linked pathways: (+)-pinoresinol -> sesamin biosynthesis; coniferyl alcohol -> phenylpropanoid biosynthesis
Evidence in the reference record: computational

Summary (from the reference record of this pathway):
General background: Lignans are a group of dimeric and/or oligomeric plant natural compounds of phenylpropanoid origin. They represent a structurally highly diverse compound class that is characterized by a 8,8'-linkage found in the C6-C3 dimers of coniferyl alcohol or other cinnamoyl alcohols although other interunit linkages (e.g. 8-5', 8-O-4) may also occur. Lignans and lignins are biosynthesized in two major branches which descend from the phenylpropanoid pathway. During the conquest of land this pathway has been substantially advanced with consequences for derivative biosyntheses such as for lignins/lignans, hydrolyzable and condensed tannins and flavonoids. Lignans are widespread among the plant kingdom but have not been found in aquatic plants such as algae indicating their crucial contribution to adaptation and fitness of terrestrial plants [PMID 11423139]. The structural biopolymers lignins and lignans accomplish different tasks in plants, lignins are involved in structural support and lignans have been attributed to protection and defense as their primary physiological functions. Taken together lignins and lignans count for about 30% of carbon in vascular plants. Beside their recognized functions as defense compounds in plants some lignans have attracted the attention of scientists because of their application in medicine and human health. Lignans possess most effective health protective and curative properties and have been employed as antioxidants [PMID 14995053], anti-carcinogenic agents [PMID 10800470] [PMID 16311631] and phytoestrogens [PMID 15377220]. Lignans can be subdivided into several structural subfamilies. The matairesinol pathway is an excellent example for a pathway that not only contains several types of lignans but also gives rise to other lignan subfamilies. (+)-pinoresinol (a furofuran) is sequentially converted to (+)-lariciresinol (a benzylaryltetrahydrofuran), (-)-secoisolariciresinol (a dibenzylbutane) and (-)-matairesinol (a dibenzylbutyrolactone) which is an intermediate in the biosynthetic route towards podophyllotoxin (an aryltetrahydronaphthalene) (compare 6-methoxypodophyllotoxin biosynthesis). About the pathway: Most lignans are optically active which results from the stereo-specific linkage that builds the various dimers. The unique protein that mediates the regio- and stereospecificity of bimolecular phenoxy radical coupling to generate oligomeric lignans and polymeric lignins has been identified and characterized [PMID 8994027]. It could be demonstrated that this protein forms a multigene family in plants [PMID 12359517] which are not limited to the formation of lignans but has been found to be involved in other biosyntheses of various phenolics employing corresponding radicals. The protein named 'dirigent protein' (DP) does not express any catalytic activity and serves only to bind and orientate the coniferyl alcohol-derived free radicals [PMID 10859176] [PMID 16023845]. The first step of the biosynthesis therefore includes two proteins, one enzyme which may be a unspecific oxidase and/or laccase and the dirigent protein mediating the radical-radical coupling with two coniferyl alcohol radical substrates [PMID 12135368] [PMID 14992596]. Two distinct enzyme classes of (+)-pinoresinol/(+)-lariciresinol reductase (PLR) have been identified that catalyze the second step in the matairesinol biosynthesis. Those enzymes are bifunctional and catalyze the enantioselective reduction of (+)-pinoresinol and (+)-lariciresinol towards (-)-secoisolaricinol as discovered in Forsythia [PMID 8910615] - left branch of the pathway- or engenders the formation of the opposite enantiomer (+)-secoisolariciresinol from (-)-pinoresinol and (-)-lariciresinol intermediates as demonstrated in western red cedar [PMID 9872995] - right branch of the pathway. Those enantiospecific enzymes have also been found in different species of the same genus [PMID 15949826]. Another bifunctional enzyme, i.e. (-)-secoisolariciresinol dehydrogenase (SDH) affords the formation of (-)-matairesinol [PMID 2037574] via the stable intermediate (-)-lactol [PMID 11278426]. The reaction mechanism was investigated in detail by means of the crystallized protein and it was shown that a catalytic triad with a strictly conserved tyrosine residue [PMID 15653677] was essential for catalytic activity [PMID 16493463].
